# Amino sugar and nucleotide sugar metabolism - Mycobacterium malmoense
KEGG pathway mmam00520
Organism: Mycobacterium malmoense (Prokaryotes > Bacteria > Actinomycetota > Mycobacterium)
The steps and any description are KEGG's general ones. This genome's genes are matched to them by orthology.
Class: Metabolism > Glycan biosynthesis and metabolism

## UDP-MurNAc biosynthesis, Fru-6P => UDP-MurNAc (module M00995, complete in this genome)
1. D-Fructose 6-phosphate => D-Glucosamine 6-phosphate. L-Glutamine + D-Fructose 6-phosphate <=> L-Glutamate + D-Glucosamine 6-phosphate (R00768, EC 2.6.1.16). Catalysed by glutamine---fructose-6-phosphate transaminase (isomerizing): glmS (K3U93_04785).
2. D-Glucosamine 6-phosphate <=> alpha-D-Glucosamine 1-phosphate. alpha-D-Glucosamine 1-phosphate <=> D-Glucosamine 6-phosphate (R02060, EC 5.4.2.10). Catalysed by phosphoglucosamine mutase: glmM (K3U93_04755).
3. alpha-D-Glucosamine 1-phosphate => N-Acetyl-alpha-D-glucosamine 1-phosphate. Acetyl-CoA + alpha-D-Glucosamine 1-phosphate <=> CoA + N-Acetyl-alpha-D-glucosamine 1-phosphate (R05332, EC 2.3.1.157). Catalysed by bifunctional UDP-N-acetylglucosamine pyrophosphorylase / glucosamine-1-phosphate N-acetyltransferase: glmU (K3U93_19385).
4. N-Acetyl-alpha-D-glucosamine 1-phosphate => UDP-N-acetyl-alpha-D-glucosamine. UTP + N-Acetyl-alpha-D-glucosamine 1-phosphate <=> Diphosphate + UDP-N-acetyl-alpha-D-glucosamine (R00416, EC 2.7.7.23). Catalysed by bifunctional UDP-N-acetylglucosamine pyrophosphorylase / glucosamine-1-phosphate N-acetyltransferase: glmU.
5. UDP-N-acetyl-alpha-D-glucosamine => UDP-N-acetyl-3-(1-carboxyvinyl)-D-glucosamine. Phosphoenolpyruvate + UDP-N-acetyl-alpha-D-glucosamine <=> UDP-N-acetyl-3-(1-carboxyvinyl)-D-glucosamine + Orthophosphate (R00660, EC 2.5.1.7). Catalysed by UDP-N-acetylglucosamine 1-carboxyvinyltransferase: murA (K3U93_17475).
6. UDP-N-acetyl-3-(1-carboxyvinyl)-D-glucosamine => UDP-N-acetylmuramate. UDP-N-acetylmuramate + NAD+ <=> UDP-N-acetyl-3-(1-carboxyvinyl)-D-glucosamine + NADH + H+ (R03191, EC 1.3.1.98). Catalysed by UDP-N-acetylmuramate dehydrogenase: K3U93_20980. Alternatively: UDP-N-acetylmuramate + NADP+ <=> UDP-N-acetyl-3-(1-carboxyvinyl)-D-glucosamine + NADPH + H+ (R03192, EC 1.3.1.98). Catalysed by UDP-N-acetylmuramate dehydrogenase: K3U93_20980.

## UDP-Glc biosynthesis, Glc => UDP-Glc (module M00549, complete in this genome)
1. alpha-D-Glucose => alpha-D-Glucose 6-phosphate. ATP + alpha-D-Glucose <=> ADP + alpha-D-Glucose 6-phosphate (R01786, EC 2.7.1.2). Catalysed by glucokinase: K3U93_04115. Alternatively: Polyphosphate + alpha-D-Glucose <=> Polyphosphate + alpha-D-Glucose 6-phosphate (R02189, EC 2.7.1.63). Catalysed by polyphosphate glucokinase: K3U93_08945.
2. alpha-D-Glucose 6-phosphate <=> D-Glucose 1-phosphate. D-Glucose 1-phosphate <=> alpha-D-Glucose 6-phosphate (R00959, EC 5.4.2.2). Catalysed by phosphoglucomutase: pgm (K3U93_07135).
3. D-Glucose 1-phosphate <=> UDP-glucose. UTP + D-Glucose 1-phosphate <=> Diphosphate + UDP-glucose (R00289, EC 2.7.7.9). Catalysed by UTP--glucose-1-phosphate uridylyltransferase: K3U93_19730.

## GDP-Man biosynthesis, Fru-6P => GDP-Man (module M01000, complete in this genome)
1. D-Fructose 6-phosphate <=> D-Mannose 6-phosphate. D-Mannose 6-phosphate <=> D-Fructose 6-phosphate (R00772, EC 5.3.1.8). Catalysed by mannose-6-phosphate isomerase: manA (K3U93_05805).
2. D-Mannose 6-phosphate <=> D-Mannose 1-phosphate (R01818, EC 5.4.2.8). Catalysed by phosphomannomutase: K3U93_05265, K3U93_05795.
3. D-Mannose 1-phosphate <=> GDP-mannose. GTP + D-Mannose 1-phosphate <=> Diphosphate + GDP-mannose (R00885, EC 2.7.7.13). Catalysed by mannose-1-phosphate guanylyltransferase: K3U93_05760.

## UDP-Gal biosynthesis, Gal => UDP-Gal (module M00554, complete in this genome)
1. alpha-D-Galactose => alpha-D-Galactose 1-phosphate. ATP + alpha-D-Galactose <=> ADP + alpha-D-Galactose 1-phosphate (R01092, EC 2.7.1.6). Catalysed by galactokinase: K3U93_20480.
2. alpha-D-Galactose 1-phosphate <=> UDP-alpha-D-galactose. UDP-glucose + alpha-D-Galactose 1-phosphate <=> D-Glucose 1-phosphate + UDP-alpha-D-galactose (R00955, EC 2.7.7.12). Catalysed by UDPglucose--hexose-1-phosphate uridylyltransferase: galT (K3U93_20485).

## UDP-GlcA/GalA biosynthesis, UDP-Glc => UDP-GlcA => UDP-GalA (module M00999, complete in this genome)
1. UDP-glucose => UDP-glucuronate. UDP-glucose + H2O + 2 NAD+ <=> UDP-glucuronate + 2 NADH + 2 H+ (R00286, EC 1.1.1.22). Catalysed by UDPglucose 6-dehydrogenase: K3U93_19580, K3U93_02645.
2. UDP-glucuronate <=> UDP-D-galacturonate (R01385, EC 5.1.3.6). Catalysed by UDP-glucuronate 4-epimerase: K3U93_13080.

## Further reactions
* UDP-glucose <=> UDP-alpha-D-galactose (R00291, EC 5.1.3.2). Catalysed by UDP-glucose 4-epimerase: K3U93_20895, K3U93_23030.
* N-Acetyl-D-glucosamine 6-phosphate => D-Glucosamine 6-phosphate. N-Acetyl-D-glucosamine 6-phosphate + H2O <=> D-Glucosamine 6-phosphate + Acetate (R02059, EC 3.5.1.25). Catalysed by N-acetylglucosamine-6-phosphate deacetylase: nagA (K3U93_05120).
* Chitobiose => N-Acetyl-D-glucosamine. Chitobiose + H2O <=> 2 N-Acetyl-D-glucosamine (R00022, EC 3.2.1.52). Catalysed by beta-N-acetylhexosaminidase: K3U93_02195.
* alpha-D-Glucose 6-phosphate <=> beta-D-Fructose 6-phosphate (R02740, EC 5.3.1.9). Catalysed by glucose-6-phosphate isomerase: pgi (K3U93_19905).
* alpha-D-Glucose 6-phosphate <=> D-Fructose 6-phosphate (R13199, EC 5.3.1.9). Catalysed by glucose-6-phosphate isomerase: pgi.
* D-Glucose 1-phosphate <=> ADP-glucose. ATP + D-Glucose 1-phosphate <=> Diphosphate + ADP-glucose (R00948, EC 2.7.7.27). Catalysed by glucose-1-phosphate adenylyltransferase: glgC (K3U93_18125).
* D-Fructose => D-Fructose 6-phosphate. ATP + D-Fructose <=> ADP + D-Fructose 6-phosphate (R00760, EC 2.7.1.4). Catalysed by fructokinase: K3U93_19965.

## Modules complete in this genome
* UDP-Glc biosynthesis, Glc => UDP-Glc (M00549)
* UDP-Gal biosynthesis, Gal => UDP-Gal (M00554)
* UDP-GlcNAc biosynthesis, prokaryotes, Fru-6P => UDP-GlcNAc (M00909)
* UDP-MurNAc biosynthesis, Fru-6P => UDP-MurNAc (M00995)
* UDP-GlcA/GalA biosynthesis, UDP-Glc => UDP-GlcA => UDP-GalA (M00999)
* GDP-Man biosynthesis, Fru-6P => GDP-Man (M01000)
